Heme A biosynthesis in Bacillus coahuilensis p1.1.43

Class: Porphyrin-containing compound metabolism. Proteins placed by automatic annotation (unreviewed entries).

Sub-pathway: heme A from heme O
Step 1 of 1: heme a synthase (EC 1.17.99.9). Genes: ctaA (Q75_05445, A0A147KA43)
  Fe(II)-heme o + 2 A + H2O = Fe(II)-heme a + 2 AH2 [RHEA:63388]
